A KEGG organism pathway
Organism: Planococcus maritimus (Prokaryotes > Bacteria > Bacilli > Planococcus)
Genes are placed on KEGG's reference pathway by orthology. The organism may not use every step.
Only part of this genome's gene assignments is listed here.

Reactions:
* Formamide => Ammonia. Formamide + H2O <=> Formate + Ammonia (R00524, EC 3.5.1.49). Catalysed by formamidase: BBI11_02550.
* L-Asparagine => L-Aspartate. L-Asparagine + H2O <=> L-Aspartate + Ammonia (R00485, EC 3.5.1.1). Catalysed by L-asparaginase: BBI11_10250.
* 3-Cyano-L-alanine => gamma-Glutamyl-beta-cyanoalanine. 3-Cyano-L-alanine + L-Glutamate <=> gamma-Glutamyl-beta-cyanoalanine + H2O (R03970, EC 2.3.2.2). Catalysed by gamma-glutamyltranspeptidase / glutathione hydrolase: BBI11_00105.
* 3-Aminopropiononitrile => gamma-Glutamyl-beta-aminopropiononitrile. 3-Aminopropiononitrile + L-Glutamate <=> gamma-Glutamyl-beta-aminopropiononitrile + H2O (R03971, EC 2.3.2.2). Catalysed by gamma-glutamyltranspeptidase / glutathione hydrolase: BBI11_00105.
* Dhurrin => (S)-4-Hydroxymandelonitrile. Dhurrin + H2O <=> (S)-4-Hydroxymandelonitrile + beta-D-Glucose (R10035, EC 3.2.1.21). Catalysed by beta-glucosidase: BBI11_00565.
* Glycine <=> L-Serine. 5,10-Methylenetetrahydrofolate + Glycine + H2O <=> Tetrahydrofolate + L-Serine (R00945, EC 2.1.2.1). Catalysed by glycine hydroxymethyltransferase: BBI11_13850.
* Prunasin => Mandelonitrile. Prunasin + H2O <=> Mandelonitrile + D-Glucose (R02558, EC 3.2.1.21). Catalysed by beta-glucosidase: BBI11_00565.
* Amygdalin => Prunasin. Prunasin + D-Glucose <=> Amygdalin + H2O (R02985, EC 3.2.1.21). Catalysed by beta-glucosidase: BBI11_00565.
* Lotaustralin => (2R)-2-Hydroxy-2-methylbutanenitrile. Lotaustralin + H2O <=> (2R)-2-Hydroxy-2-methylbutanenitrile + beta-D-Glucose (R10039, EC 3.2.1.21). Catalysed by beta-glucosidase: BBI11_00565.
* Linamarin => Acetone cyanohydrin. Linamarin + H2O <=> Acetone cyanohydrin + beta-D-Glucose (R10040, EC 3.2.1.21). Catalysed by beta-glucosidase: BBI11_00565.

The pathway described above: Cyanoamino acid metabolism - Planococcus maritimus
KEGG pathway pmat00460
Class: Metabolism > Metabolism of other amino acids
